Myo-inositol biosynthesis in Hortaea werneckii EXF-2000

Class: Polyol metabolism. Proteins placed by automatic annotation (unreviewed entries).

Sub-pathway: myo-inositol from D-glucose 6-phosphate
Step 1 of 2: inositol-3-phosphate synthase (EC 5.5.1.4). Genes: BTJ68_04719 (A0A1Z5TCD7), BTJ68_01585 (A0A1Z5TQK5)
  D-glucose 6-phosphate = 1D-myo-inositol 3-phosphate [RHEA:10716]
Step 2 of 2: inositol-phosphate phosphatase (EC 3.1.3.25). Genes: BTJ68_15341 (A0A1Z5SLE6), BTJ68_09852 (A0A1Z5T1S5), BTJ68_07265 (A0A1Z5T6F1), BTJ68_03255 (A0A1Z5TH62)
  a myo-inositol phosphate + H2O = myo-inositol + phosphate [RHEA:24056]
